MapMan bin: Cell cycle organisation > organellar DNA replication > DNA recombination
Species: Cenchrus purpureus
Database: MapMan bin assignment (PLAZA 5.0)
Identifier: 13.5.7
Parent bin: Cell cycle organisation > organellar DNA replication
Child terms with annotated genes: Cell cycle organisation > organellar DNA replication > DNA recombination > recombination mediator (Whirly) (4); Cell cycle organisation > organellar DNA replication > DNA recombination > recombination mediator (RAD52) (7); Cell cycle organisation > organellar DNA replication > DNA recombination > Holliday junction resolvase (MOC1) (1)

Cell cycle organisation > organellar DNA replication > DNA recombination > recombination mediator (Whirly) (4):
GWHGAORA017406, GWHGAORA015421, GWHGAORA053649, GWHGAORA058386

Cell cycle organisation > organellar DNA replication > DNA recombination > recombination mediator (RAD52) (7):
- GWHGAORA007593
- GWHGAORA020590
- GWHGAORA030727
- GWHGAORA045587
- GWHGAORA045641
- GWHGAORA048228
- GWHGAORA050224

Cell cycle organisation > organellar DNA replication > DNA recombination > Holliday junction resolvase (MOC1) (1):
- GWHGAORA064169
